# Porphyrin metabolism - Alicyclobacillus acidoterrestris
KEGG pathway aaco00860
Organism: Alicyclobacillus acidoterrestris (Prokaryotes > Bacteria > Bacilli > Alicyclobacillus)
Genes are placed on KEGG's reference pathway by orthology. The organism may not use every step.
Class: Metabolism > Metabolism of cofactors and vitamins

Porphyrins are a group of chemical compounds with the backbone ring structure consisting of four linked pyrrole units. Metal complexes of porphyrins, as well as those of corrinoids with the one-carbon shorter ring structure, play important biological roles. They include iron-containing heme, magnesium-containing chlorophyll, nickel-containing coenzyme F430 and cobalt-containing cobamide (such as vitamin B12 coenzyme) as shown in this map.

Heme biosynthesis, bacteria, glutamyl-tRNA => coproporphyrin III => heme (module M00926, complete in this genome):
Step 1: L-Glutamyl-tRNA(Glu) => (S)-4-Amino-5-oxopentanoate. L-Glutamyl-tRNA(Glu) + NADPH + H+ <=> (S)-4-Amino-5-oxopentanoate + tRNA(Glu) + NADP+ (R04109, EC 1.2.1.70). Catalysed by glutamyl-tRNA reductase: hemA (K1I37_12570).
Step 2: (S)-4-Amino-5-oxopentanoate => 5-Aminolevulinate. 5-Aminolevulinate <=> (S)-4-Amino-5-oxopentanoate (R02272, EC 5.4.3.8). Catalysed by glutamate-1-semialdehyde 2,1-aminomutase: hemL (K1I37_12545), K1I37_15640.
Step 3: 5-Aminolevulinate => Porphobilinogen. 2 5-Aminolevulinate <=> Porphobilinogen + 2 H2O (R00036, EC 4.2.1.24). Catalysed by porphobilinogen synthase: hemB (K1I37_12550).
Step 4: Porphobilinogen => Hydroxymethylbilane. 4 Porphobilinogen + H2O <=> Hydroxymethylbilane + 4 Ammonia (R00084, EC 2.5.1.61). Catalysed by hydroxymethylbilane synthase: hemC (K1I37_12560).
Step 5: Hydroxymethylbilane => Uroporphyrinogen III. Hydroxymethylbilane <=> Uroporphyrinogen III + H2O (R03165, EC 4.2.1.75). Catalysed by uroporphyrinogen-III synthase: K1I37_04435, K1I37_12555; uroporphyrinogen III methyltransferase / synthase: cobA (K1I37_18640).
Step 6: Uroporphyrinogen III => Coproporphyrinogen III. Uroporphyrinogen III <=> Coproporphyrinogen III + 4 CO2 (R03197, EC 4.1.1.37). Catalysed by uroporphyrinogen decarboxylase: hemE (K1I37_15955).
Step 7: Coproporphyrinogen III => Coproporphyrin III. Coproporphyrinogen III + 3 Oxygen <=> Coproporphyrin III + 3 Hydrogen peroxide (R04178, EC 1.3.3.15). Catalysed by protoporphyrinogen/coproporphyrinogen III oxidase: hemG (K1I37_15965).
Step 8: Coproporphyrin III => Fe-coproporphyrin III. Fe-coproporphyrin III + 2 H+ <=> Coproporphyrin III + Fe2+ (R11329, EC 4.99.1.9). Catalysed by protoporphyrin/coproporphyrin ferrochelatase: hemH (K1I37_15960).
Step 9: Fe-coproporphyrin III => Heme. Fe-coproporphyrin III + 2 Hydrogen peroxide <=> Heme + 2 CO2 + 4 H2O (R11522, EC 1.3.98.5). Catalysed by hydrogen peroxide-dependent heme synthase: K1I37_12165.

Siroheme biosynthesis, glutamyl-tRNA => siroheme (module M00846, complete in this genome):
Step 1: L-Glutamyl-tRNA(Glu) => (S)-4-Amino-5-oxopentanoate. Reaction R04109 (hemA), as in step 1 of module M00926.
Step 2: (S)-4-Amino-5-oxopentanoate => 5-Aminolevulinate. Reaction R02272 (hemL, K1I37_15640), as in step 2 of module M00926.
Step 3: 5-Aminolevulinate => Porphobilinogen. Reaction R00036 (hemB), as in step 3 of module M00926.
Step 4: Porphobilinogen => Hydroxymethylbilane. Reaction R00084 (hemC), as in step 4 of module M00926.
Step 5: Hydroxymethylbilane => Uroporphyrinogen III. Reaction R03165 (K1I37_04435, K1I37_12555, cobA), as in step 5 of module M00926.
Step 6: Uroporphyrinogen III => Precorrin 2. 2 S-Adenosyl-L-methionine + Uroporphyrinogen III <=> 2 S-Adenosyl-L-homocysteine + Precorrin 2 (R03194, EC 2.1.1.107). Catalysed by uroporphyrin-III C-methyltransferase: cobA (K1I37_03310); uroporphyrinogen III methyltransferase / synthase: cobA.
Step 7: Precorrin 2 => Sirohydrochlorin. Precorrin 2 + NAD+ <=> Sirohydrochlorin + NADH + H+ (R03947, EC 1.3.1.76). Catalysed by precorrin-2 dehydrogenase: K1I37_18655.
Step 8: Sirohydrochlorin => Siroheme. Siroheme + 2 H+ <=> Fe2+ + Sirohydrochlorin (R02864, EC 4.99.1.4). Catalysed by sirohydrochlorin ferrochelatase: K1I37_18635.

Cobalamin biosynthesis, anaerobic, uroporphyrinogen III => sirohydrochlorin => cobyrinate a,c-diamide (module M00924, partly present):
Step 1: Uroporphyrinogen III => Precorrin 2. Reaction R03194 (cobA), as in step 6 of module M00846.
Step 2: Precorrin 2 => Sirohydrochlorin. Reaction R03947 (K1I37_18655), as in step 7 of module M00846.
Step 3: Sirohydrochlorin => Cobalt-sirohydrochlorin. Sirohydrochlorin + Cobalt ion <=> Cobalt-sirohydrochlorin + 2 H+ (R05807, EC 4.99.1.3). Catalysed by sirohydrochlorin cobaltochelatase: K1I37_03305.
Step 4: Cobalt-sirohydrochlorin => Cobalt-factor III. Cobalt-sirohydrochlorin + S-Adenosyl-L-methionine <=> Cobalt-factor III + S-Adenosyl-L-homocysteine (R05808, EC 2.1.1.151). Catalysed by precorrin-2/cobalt-factor-2 C20-methyltransferase: cobI (K1I37_03340).
Step 5: Cobalt-factor III => Cobalt-precorrin 4. S-Adenosyl-L-methionine + Cobalt-factor III + Reduced acceptor <=> S-Adenosyl-L-homocysteine + Cobalt-precorrin 4 + Acceptor (R11580, EC 2.1.1.272). Catalysed by cobalt-factor III methyltransferase: cobJ (K1I37_03315).
Step 6: Cobalt-precorrin 4 => Cobalt-precorrin 5A. Cobalt-precorrin 4 + S-Adenosyl-L-methionine <=> Cobalt-precorrin 5A + S-Adenosyl-L-homocysteine (R05810, EC 2.1.1.271). Catalysed by precorrin-4/cobalt-precorrin-4 C11-methyltransferase: cobM (K1I37_03345).
Step 7: Cobalt-precorrin 5A => Cobalt-precorrin 5B. Cobalt-precorrin 5A + H2O <=> Cobalt-precorrin 5B + Acetaldehyde (R07772, EC 3.7.1.12). Catalysed by cobalt-precorrin 5A hydrolase: K1I37_03350.
Step 8: Cobalt-precorrin 5B => Cobalt-precorrin 6. Cobalt-precorrin 5B + S-Adenosyl-L-methionine <=> Cobalt-precorrin 6 + S-Adenosyl-L-homocysteine (R07773, EC 2.1.1.195). Catalysed by cobalt-precorrin-5B (C1)-methyltransferase: K1I37_03330.
Step 9: Cobalt-precorrin 6 => Cobalt-dihydro-precorrin 6. Cobalt-precorrin 6 + NADH + H+ <=> Cobalt-dihydro-precorrin 6 + NAD+ (R05812, EC 1.3.1.106). Catalysed by precorrin-6A/cobalt-precorrin-6A reductase: cobK (K1I37_03320).
Step 10: Cobalt-dihydro-precorrin 6 => Cobalt-precorrin 7. Cobalt-dihydro-precorrin 6 + S-Adenosyl-L-methionine <=> Cobalt-precorrin 7 + S-Adenosyl-L-homocysteine + CO2 (R07774, EC 2.1.1.196). Catalysed by precorrin-6B C5,15-methyltransferase / cobalt-precorrin-6B C5,C15-methyltransferase: cbiE (K1I37_03335).
Step 11: Cobalt-precorrin 7 => Cobalt-precorrin 8. Cobalt-precorrin 7 + S-Adenosyl-L-methionine <=> Cobalt-precorrin 8 + S-Adenosyl-L-homocysteine (R07775, EC 2.1.1.289). Catalysed by precorrin-6B C5,15-methyltransferase / cobalt-precorrin-6B C5,C15-methyltransferase: cbiE.
Step 12: Cobalt-precorrin 8 <=> Cobyrinate (R05814, EC 5.4.99.60). Catalysed by precorrin-8X/cobalt-precorrin-8 methylmutase: K1I37_03325.
Step 13: Cobyrinate => Cob(II)yrinate a,c diamide. Cobyrinate + 2 L-Glutamine + 2 ATP + 2 H2O <=> Cob(II)yrinate a,c diamide + 2 L-Glutamate + 2 ADP + 2 Orthophosphate (R05815, EC 6.3.5.11). Catalysed by cobyrinic acid a,c-diamide synthase: K1I37_03355.

Heme biosynthesis, plants and bacteria, glutamate => heme (module M00121, partly present):
Step 1: L-Glutamate => L-Glutamyl-tRNA(Glu). tRNA(Glu) + L-Glutamate + ATP <=> L-Glutamyl-tRNA(Glu) + Diphosphate + AMP (R05578, EC 6.1.1.17). Catalysed by glutamyl-tRNA synthetase: gluQRS (K1I37_06915), gltX (K1I37_12705).
Step 2: L-Glutamyl-tRNA(Glu) => (S)-4-Amino-5-oxopentanoate. Reaction R04109 (hemA), as in step 1 of module M00926.
Step 3: (S)-4-Amino-5-oxopentanoate => 5-Aminolevulinate. Reaction R02272 (hemL, K1I37_15640), as in step 2 of module M00926.
Step 4: 5-Aminolevulinate => Porphobilinogen. Reaction R00036 (hemB), as in step 3 of module M00926.
Step 5: Porphobilinogen => Hydroxymethylbilane. Reaction R00084 (hemC), as in step 4 of module M00926.
Step 6: Hydroxymethylbilane => Uroporphyrinogen III. Reaction R03165 (K1I37_04435, K1I37_12555, cobA), as in step 5 of module M00926.
Step 7: Uroporphyrinogen III => Coproporphyrinogen III. Reaction R03197 (hemE), as in step 6 of module M00926.
Step 8: Coproporphyrinogen III => Protoporphyrinogen IX. Reaction R03220 or R06895. No gene is listed for this step.
Step 9: Protoporphyrinogen IX => Protoporphyrin. Protoporphyrinogen IX + 3 Oxygen <=> Protoporphyrin + 3 Hydrogen peroxide (R03222, EC 1.3.3.4). Catalysed by protoporphyrinogen/coproporphyrinogen III oxidase: hemG.
Step 10: Protoporphyrin => Heme. Protoporphyrin + Fe2+ <=> Heme + 2 H+ (R00310, EC 4.98.1.1). Catalysed by protoporphyrin/coproporphyrin ferrochelatase: hemH.

Cobalamin biosynthesis, cobyrinate a,c-diamide => cobalamin (module M00122, partly present):
Step 1: Cob(II)yrinate a,c diamide => Adenosyl cobyrinate a,c diamide. 2 ATP + 2 Cob(II)yrinate a,c diamide + [Reduced NADPH---hemoprotein reductase] <=> 2 Triphosphate + 2 Adenosyl cobyrinate a,c diamide + [Oxidized NADPH---hemoprotein reductase] (R12184, EC 2.5.1.17). Catalysed by cob(I)alamin adenosyltransferase: K1I37_06455, K1I37_11150.
Step 2: Adenosyl cobyrinate a,c diamide => Adenosyl cobyrinate hexaamide. Adenosyl cobyrinate a,c diamide + 4 L-Glutamine + 4 ATP + 4 H2O <=> Adenosyl cobyrinate hexaamide + 4 L-Glutamate + 4 Orthophosphate + 4 ADP (R05225, EC 6.3.5.10). Catalysed by adenosylcobyric acid synthase: K1I37_06450.
Step 3: Adenosyl cobyrinate hexaamide => Adenosyl cobinamide. ATP + Adenosyl cobyrinate hexaamide + (R)-1-Aminopropan-2-ol <=> ADP + Orthophosphate + Adenosyl cobinamide (R07302, EC 6.3.1.10). Catalysed by adenosylcobinamide-phosphate synthase: cbiB (K1I37_17980).
Step 4: Adenosyl cobinamide => Adenosyl cobinamide phosphate. Adenosyl cobinamide + ATP <=> Adenosyl cobinamide phosphate + ADP (R05221, EC 2.7.1.156). Catalysed by adenosylcobinamide kinase / adenosylcobinamide-phosphate guanylyltransferase: cobU (K1I37_13580). Alternatively: Adenosyl cobinamide + GTP <=> Adenosyl cobinamide phosphate + GDP (R06558, EC 2.7.1.156). Catalysed by adenosylcobinamide kinase / adenosylcobinamide-phosphate guanylyltransferase: cobU.
- Alternative to steps 3-4: Adenosyl cobyrinate hexaamide => Adenosyl cobinamide phosphate. Adenosyl cobyrinate hexaamide + D-1-Aminopropan-2-ol O-phosphate + ATP <=> Adenosyl cobinamide phosphate + ADP + Orthophosphate (R06529, EC 6.3.1.10). Catalysed by adenosylcobinamide-phosphate synthase: cbiB.
Step 5: Adenosyl cobinamide phosphate => Adenosine-GDP-cobinamide. Adenosyl cobinamide phosphate + GTP <=> Adenosine-GDP-cobinamide + Diphosphate (R05222, EC 2.7.7.62). Catalysed by adenosylcobinamide kinase / adenosylcobinamide-phosphate guanylyltransferase: cobU.
Step 6: New starting compound: Dimethylbenzimidazole => N1-(5-Phospho-alpha-D-ribosyl)-5,6-dimethylbenzimidazole. Reaction R04148. No gene is listed for this step.
Step 7: N1-(5-Phospho-alpha-D-ribosyl)-5,6-dimethylbenzimidazole => alpha-Ribazole. Reaction R04594. No gene is listed for this step.
Step 8: Adenosine-GDP-cobinamide + alpha-Ribazole => Cobamide coenzyme. Cobamide coenzyme + GMP <=> Adenosine-GDP-cobinamide + alpha-Ribazole (R05223, EC 2.7.8.26). Catalysed by adenosylcobinamide-GDP ribazoletransferase: cobS (K1I37_13575).

Cobalamin biosynthesis, aerobic, uroporphyrinogen III => precorrin 2 => cobyrinate a,c-diamide (module M00925, partly present):
Step 1: Uroporphyrinogen III => Precorrin 2. Reaction R03194 (cobA), as in step 6 of module M00846.
Step 2: Precorrin 2 => Precorrin 3A. S-Adenosyl-L-methionine + Precorrin 2 <=> S-Adenosyl-L-homocysteine + Precorrin 3A + H+ (R03948, EC 2.1.1.130). Catalysed by precorrin-2/cobalt-factor-2 C20-methyltransferase: cobI.
Step 3: Precorrin 3A => Precorrin 3B. Reaction R05217. No gene is listed for this step.
Step 4: Precorrin 3B => Precorrin 4. Reaction R05180. No gene is listed for this step.
Step 5: Precorrin 4 => Precorrin 5. S-Adenosyl-L-methionine + Precorrin 4 <=> S-Adenosyl-L-homocysteine + Precorrin 5 (R05181, EC 2.1.1.133). Catalysed by precorrin-4/cobalt-precorrin-4 C11-methyltransferase: cobM.
Step 6: Precorrin 5 => Precorrin 6X. Reaction R05219. No gene is listed for this step.
Step 7: Precorrin 6X => Precorrin 6Y. Precorrin 6Y + NADP+ <=> Precorrin 6X + NADPH + H+ (R05150, EC 1.3.1.54). Catalysed by precorrin-6A/cobalt-precorrin-6A reductase: cobK.
Step 8: Precorrin 6Y => Precorrin 8X. 2 S-Adenosyl-L-methionine + Precorrin 6Y <=> 2 S-Adenosyl-L-homocysteine + Precorrin 8X + CO2 (R05149, EC 2.1.1.132). Catalysed by precorrin-6B C5,15-methyltransferase / cobalt-precorrin-6B C5,C15-methyltransferase: cbiE.
Step 9: Precorrin 8X <=> Hydrogenobyrinate (R05177, EC 5.4.99.61). Catalysed by precorrin-8X/cobalt-precorrin-8 methylmutase: K1I37_03325.
Step 10: Hydrogenobyrinate => Hydrogenobyrinate a,c diamide. Hydrogenobyrinate + 2 L-Glutamine + 2 ATP + 2 H2O <=> Hydrogenobyrinate a,c diamide + 2 Orthophosphate + 2 L-Glutamate + 2 ADP (R05224, EC 6.3.5.9). Catalysed by cobyrinic acid a,c-diamide synthase: K1I37_03355.
Step 11: Hydrogenobyrinate a,c diamide => Cob(II)yrinate a,c diamide. Reaction R05227. No gene is listed for this step.

Further reactions:
- Cob(I)yrinate a,c diamide => Adenosyl cobyrinate a,c diamide. Cob(I)yrinate a,c diamide + ATP <=> Adenosyl cobyrinate a,c diamide + Triphosphate (R05220, EC 2.5.1.17). Catalysed by cob(I)alamin adenosyltransferase: K1I37_06455, K1I37_11150.
- Uroporphyrinogen I => Coproporphyrinogen I. Uroporphyrinogen I <=> Coproporphyrinogen I + 4 CO2 (R04972, EC 4.1.1.37). Catalysed by uroporphyrinogen decarboxylase: hemE.
- Heme => Heme O. Heme + H2O + trans,trans-Farnesyl diphosphate <=> Heme O + Diphosphate (R07411, EC 2.5.1.141). Catalysed by heme o synthase: cyoE (K1I37_07175), K1I37_10625.
- Heme O => Heme A. Heme O + H2O + 2 Acceptor <=> Heme A + 2 Reduced acceptor (R07412, EC 1.17.99.9). Catalysed by heme a synthase: K1I37_04865.
- Cob(I)alamin => Cobamide coenzyme. ATP + Cob(I)alamin <=> Triphosphate + Cobamide coenzyme (R01492, EC 2.5.1.17). Catalysed by cob(I)alamin adenosyltransferase: K1I37_06455, K1I37_11150.
- L-Threonine O-3-phosphate => D-1-Aminopropan-2-ol O-phosphate. L-Threonine O-3-phosphate <=> D-1-Aminopropan-2-ol O-phosphate + CO2 (R06530, EC 4.1.1.81). Catalysed by threonine-phosphate decarboxylase: K1I37_17975.
- Cobinamide => Adenosyl cobinamide. ATP + Cobinamide <=> Triphosphate + Adenosyl cobinamide (R07268, EC 2.5.1.17). Catalysed by cob(I)alamin adenosyltransferase: K1I37_06455, K1I37_11150.

Modules complete in this genome:
- Siroheme biosynthesis, glutamyl-tRNA => siroheme (M00846)
- Heme biosynthesis, bacteria, glutamyl-tRNA => coproporphyrin III => heme (M00926)
